Pantothenate/CoA biosynthesis in Candidatus Methylopumilus turicensis MMS-10A-171

Genome GCF_000953015.1 (Betaproteobacteria); 7 of 13 orthologous groups present.

- PanB, Ketopantoate hydroxymethyltransferase (COG0413; EC 2.1.2.11): BN1209_RS06825 (WP_045751508.1, 270 aa)
- PanD, Aspartate 1-decarboxylase (COG0853; EC 4.1.1.11): BN1209_RS06835 (WP_045751510.1, 126 aa)
- GadA, Aspartate 1-decarboxylase (COG0076; EC 4.1.1.11): BN1209_RS05880 (WP_045751360.1, 498 aa)
- PanC, Pantothenate synthetase (pantoate--beta-alanine ligase, AMP-forming) (COG0414; EC 6.3.2.1): BN1209_RS06830 (WP_045751509.1, 291 aa)
- CoaBC, Phosphopantothenoylcysteine synthetase (COG0452; EC 4.1.1.36;EC 6.3.2.5): BN1209_RS01365 (WP_045750616.1, 395 aa)
- CoaD, Phosphopantetheine adenylyltransferase (COG0669; EC 2.7.7.3): BN1209_RS06575 (WP_045751467.1, 162 aa)
- CoaE, Dephospho-CoA kinase (COG0237; EC 2.7.1.24): BN1209_RS07425 (WP_045751611.1, 205 aa)
Not found in this genome: PanE (COG1893), aPPS (COG1701), CoaA (COG1072), PanK (COG5146), PoK (COG1829), CAB4 (COG1019)
